AGORA2 Lactobacillus buchneri CD034: NAD metabolism
Organism: Lactobacillus buchneri CD034
15 reactions and 20 genes.
Reactions are grouped by the subsystem they have in other AGORA2 strains.

1. NAD Kinase, EC 2.7.1.23
   ATP + NAD+ -> ADP + H+ + NADP+  (cytoplasm)
   Genes: KE627_RS09380 or LBUCD034_RS03500
   Rhea 18632; KEGG R00104; MetaNetX MNXR101882

2. NAD kinase (dTTP), EC 2.7.1.23
   dTTP + NAD+ -> dTDP + H+ + NADP+  (cytoplasm)
   Genes: KE627_RS09380 or LBUCD034_RS03500
   MetaNetX MNXR94325

3. nicotinamide-nucleotide adenylyltransferase, EC 2.7.7.1, 2.7.7.18
   ATP + H+ + NMN -> NAD+ + Diphosphate  (cytoplasm)
   Genes: LBUCD034_RS06485
   Rhea 21363; KEGG R00137; MetaNetX MNXR95841

4. NMN phosphatase, EC 3.1.3.2
   ADP + H+ + NMN -> ATP + N-Ribosylnicotinamide  (cytoplasm)
   Genes: LBUCD034_RS09745 or LBUCD034_RS05470
   MetaNetX MNXR4644

5. Purine-Nucleoside Phosphorylase, EC 2.4.2.-, 2.4.2.1
   phosphate + N-Ribosylnicotinamide <-> H+ + Nicotinamide + alpha-D-Ribose 1-phosphate  (cytoplasm)
   Genes: LBUCD034_RS08500 or WP_014940309.1
   KEGG R02294; MetaNetX MNXR103048

6. nicotinamidase, EC 3.5.1.19
   H2O + Nicotinamide -> Nicotinate + Ammonium  (cytoplasm)
   Genes: LBUCD034_RS06865
   MetaNetX MNXR83458

7. NAPRTase, EC 2.4.2.11
   H+ + Nicotinate + 5-Phospho-alpha-D-ribose 1-diphosphate -> Nicotinate D-ribonucleotide + Diphosphate  (cytoplasm)
   Genes: WP_014939549.1 or LBUCD034_RS07570 or KE627_RS01440 or LBUCD034_RS02950
   MetaNetX MNXR101910

8. Nicotinate-Nucleotide Adenylyltransferase, EC 2.7.7.1, 2.7.7.18
   ATP + H+ + Nicotinate D-ribonucleotide -> Deamino-NAD+ + Diphosphate  (cytoplasm)
   Genes: 1071400.3.1281_4.peg
   Rhea 22863; KEGG R03005; MetaNetX MNXR101978

9. NAD synthase (nh3), EC 6.3.1.5, 6.3.5.1
   ATP + Deamino-NAD+ + Ammonium -> AMP + H+ + NAD+ + Diphosphate  (cytoplasm)
   Genes: 1071400.3.1495.peg
   Rhea 21191; KEGG R00189; MetaNetX MNXR101897

10. NAD Synthase (Glutamine-Hydrolysing), EC 6.3.5.1
   ATP + Deamino-NAD+ + L-glutamine + H2O -> AMP + L-glutamate + H+ + NAD+ + Diphosphate  (cytoplasm)
   Genes: WP_014939383.1
   Rhea 24387; KEGG R00257; MetaNetX MNXR97678

11. Nicotinate-nucleotide dimethylbenzimidazole phosphoribosyltransferase, EC 2.4.2.21
   5,6-Dimethylbenzimidazole + Nicotinate D-ribonucleotide -> N1-(5-Phospho-alpha-D-ribosyl)-5,6-dimethylbenzimidazole + H+ + Nicotinate  (cytoplasm)
   MetaNetX MNXR3837

12. nucleotide phosphatase, EC 2.4.2.1
   H+ + Nicotinate + alpha-D-Ribose 1-phosphate <-> Nicotinate D-ribonucleoside + phosphate  (cytoplasm)
   Genes: LBUCD034_RS08500 or WP_014940309.1
   MetaNetX MNXR3856

13. NADH peroxidase
   Hydrogen peroxide + H+ + NADH -> 2 H2O + NAD+  (cytoplasm)
   Genes: WP_014940372.1 or WP_014940372.1

14. NAD(P) transhydrogenase (B-specific), EC 1.6.1.1
   NAD+ + NADPH <-> NADH + NADP+  (cytoplasm)
   Genes: LBUCD034_RS09380 or LBUCD034_RS09385 or LBUCD034_RS09375 or WP_014940430.1
   MetaNetX MNXR3771

15. NAD(P) transhydrogenase, EC 1.6.1.1
   2 H+ [extracellular] + NADH [cytoplasm] + NADP+ [cytoplasm] -> 2 H+ [cytoplasm] + NAD+ [cytoplasm] + NADPH [cytoplasm]
   Genes: (LBUCD034_RS09380 or LBUCD034_RS09385) and (LBUCD034_RS09375 or WP_014940430.1)
   MetaNetX MNXR5035